L-glutamine biosynthesis I

Organism: Ricinus communis
Source: CastorbeanCyc enzyme list, placed on PMN pathways by enzyme name (computationally predicted pathway/genome database)

Steps:
1. ammonium + L-glutamate + ATP => H+ + L-glutamine + ADP + phosphate (EC 6.3.1.2; GLUTAMINESYN-RXN)
   enzyme: glutamine synthetase, encoded by 49077.T000001, 56871.T000001, 30078.T000038, 29675.T000005, 29726.T000033

Genes (5): 49077.T000001, 56871.T000001, 30078.T000038, 29675.T000005, 29726.T000033

Identifier: GLNSYN-PWY
Synonyms: L-glutamine - L-glutamate pathway
Pathway class: Ammonia Assimilation; L-glutamine Biosynthesis
Part of: ammonia assimilation cycle I
Linked pathways: L-glutamate -> L-glutamate Biosynthesis
Evidence in the reference record: experimental

Summary (from the reference record of this pathway):
In addition to be a building block for protein synthesis, glutamine, along with glutamate, asparagine, and aspartate are used to transport nitrogen through out the plant, and they represent 70% total free amino acids in Arabidopsis. Nitrogen is first assimilated from the soil into glutamine and glutamate via glutamine synthetase and glutamate synthase, and later into aspartate and asparagine via aspartate aminotransferase and asparagine synthetase. Plants have two types of glutamine synthetase isoenzymes: one located in the cytosol (GS1) and the other in the chloroplast (GS2). The Arabidopsis GS1 is encoded by a small family of five genes, whereas GS2 is encoded by a single gene. GS1 is the major form of glutamine synthetase detected in the root. In leaves, both GS1 and GS2 are abundant. GS1 is induced by sucrose. GS2 is induced by light (indeed phytochrome) and sucrose. The sucrose-inductions of GS1 and GS2 are at both mRNA and enzyme activity levels. In contrast, amino acids (aspartate, asparagine, glutamate and glutamine) were shown to have an antagonistic effect on the sucrose-induction of GS1 and GS2. Thus, the metabolic regulation of GS1 and GS2 in plant is controlled by the relative ratio of carbon versus nitrogen[PMID 10482686].
